Organism: Mycobacterium angelicum. Proteins placed by automatic annotation (unreviewed entries).

Other members. Genes: BST12_15735 (A0A1W9ZRH3)

Pathway: cell wall polysaccharide biosynthesis (cell wall biogenesis) in Mycobacterium angelicum.
